EMBL GEMs Labrenzia aggregata RMAR6 6: Aromatic Compounds Degradation, B Ketoadipate pathway
Organism: Labrenzia aggregata RMAR6 6
19 reactions and 18 genes.
The model file names no subsystems; reactions are grouped by the subsystem or pathway that their identifiers have in BiGG, VMH, KEGG or MetaCyc, so a group may be only a fragment of its pathway.

1. 4 hydroxybenzoate NADPHoxygen oxidoreductase  3 hydroxylating, EC 1.14.13.33
   4-Hydroxybenzoate + H+ + NADPH + O2 → H2O + NADP+ + 3,4-Dihydroxybenzoate  (cytosol)
   Genes: WP_077291255.1

2. Protocatechuate 3 4 dioxygenase, EC 1.13.11.3
   O2 + 3,4-Dihydroxybenzoate → 2 H+ + Cis,cis-Butadiene-1,2,4-tricarboxylate  (cytosol)
   Genes: WP_055656871.1 and WP_075284651.1

3. MUCCY kt, EC 5.5.1.2
   H+ + Cis,cis-Butadiene-1,2,4-tricarboxylate → 4-Carboxymuconolactone  (cytosol)
   Genes: WP_077291258.1

4. 4CMLCL kt, EC 4.1.1.44
   H+ + 4-Carboxymuconolactone → CO2 + 5-Oxo-4,5-dihydrofuran-2-acetate  (cytosol)
   Genes: WP_077291256.1

5. Mucolactone isomerase, EC 5.3.3.4
   Mucolactone ⇌ 5-Oxo-4,5-dihydrofuran-2-acetate  (cytosol)

6. 3-oxoadipate enol-lactone hydrolase, EC 3.1.1.24
   H2O + 5-Oxo-4,5-dihydrofuran-2-acetate → H+ + 3-Oxoadipate  (cytosol)
   Genes: WP_055656872.1

7. 3-oxoadipate CoA-transferase, EC 2.8.3.6
   Succinyl-CoA + 3-Oxoadipate → 3-Oxoadipyl-CoA + Succinate  (cytosol)
   Genes: WP_023002267.1 and WP_077293183.1

8. Benzoate 1,2-dioxygenase, EC 1.14.12.10
   H+ + NADH + O2 + Benzoate → NAD+ + Cis-1,2-Dihydroxycyclohexa-3,5-diene-1-carboxylate  (cytosol)
   Genes: (WP_023000048.1 and WP_077294496.1) or (WP_023000048.1 and WP_077294494.1 and WP_077294496.1) or (WP_077293020.1 and WP_077294494.1 and WP_077294496.1)

9. 1,2-dihydrodihydroxybenzoate dehydrogenase, EC 1.3.1.25
   NAD+ + Cis-1,2-Dihydroxycyclohexa-3,5-diene-1-carboxylate → CO2 + NADH + Catechol  (cytosol)

10. Catechol 1,2-dioxygenase;, EC 1.13.11.1
   O2 + Catechol → 2 H+ + Cis,cis-Muconate  (cytosol)
   Genes: WP_055661117.1

11. Muconate cycloisomerase, EC 5.5.1.1
   H+ + Cis,cis-Muconate ⇌ Mucolactone  (cytosol)
   Genes: WP_077291187.1 or WP_077292230.1

12. Feruloyl coenzyme A synthetase  AMP forming, EC 6.2.1.12
   ATP + CoA + 3,4-Dihydroxy-trans-cinnamate → AMP + Diphosphate + Caffeoyl-CoA  (cytosol)
   Genes: WP_077293429.1

13. Enoyl CoA hydratasealdolase
   H2O + Caffeoyl-CoA → Acetyl-CoA + 3,4-dihydroxybenzaldehyde  (cytosol)

14. VNDH 3
   H2O + NAD+ + 3,4-dihydroxybenzaldehyde → 2 H+ + NADH + 3,4-Dihydroxybenzoate  (cytosol)
   Genes: WP_023001661.1

15. Dehydroshikimate dehydratase, EC 4.2.1.118
   3-Dehydroshikimate → H2O + 3,4-Dihydroxybenzoate  (cytosol)
   Genes: WP_077292215.1

16. Feruloyl coenzyme A synthetase  AMP forming, EC 6.2.1.34
   ATP + CoA + Ferulate → AMP + Diphosphate + Feruloyl-CoA  (cytosol)
   Genes: WP_077293429.1

17. Enoyl coa hydratasealdolase, EC 4.1.2.41
   H2O + Feruloyl-CoA → Acetyl-CoA + Vanillin  (cytosol)

18. VanillinNAD oxidoreductase, EC 1.2.1.67
   H2O + NAD+ + Vanillin → 2 H+ + NADH + Vanillate  (cytosol)
   Genes: WP_023001661.1

19. Vanillateoxygen oxidoreductase  demethylating, EC 1.14.13.82
   H+ + NADH + O2 + Vanillate → Formaldehyde + H2O + NAD+ + 3,4-Dihydroxybenzoate  (cytosol)

Genes: WP_023002267.1, WP_077293183.1, WP_077291256.1, WP_077291255.1, WP_023000048.1, WP_077294496.1, WP_077294494.1, WP_077293020.1, WP_077293429.1, WP_055661117.1, WP_077292215.1, WP_077291187.1, WP_077292230.1, WP_077291258.1, WP_055656872.1, WP_055656871.1, WP_075284651.1, WP_023001661.1